Organism: Anaerotignum faecicola. Proteins placed by automatic annotation (unreviewed entries).

Sub-pathway: isopentenyl diphosphate from 1-deoxy-D-xylulose 5-phosphate
Step 1 of 6: 1-deoxy-D-xylulose-5-phosphate reductoisomerase (EC 1.1.1.267). Genes: dxr (KGMB03357_19360, A0A401LFP4)
  2-C-methyl-D-erythritol 4-phosphate + NADP(+) = 1-deoxy-D-xylulose 5-phosphate + NADPH + H(+) [RHEA:13717]
Step 2 of 6: 2-C-methyl-D-erythritol 4-phosphate cytidylyltransferase (EC 2.7.7.60). Genes: ispD (KGMB03357_13060, A0A401LE18)
  2-C-methyl-D-erythritol 4-phosphate + CTP + H(+) = 4-CDP-2-C-methyl-D-erythritol + diphosphate [RHEA:13429]
Step 3 of 6: 4-(cytidine 5'-diphospho)-2-C-methyl-D-erythritol kinase (EC 2.7.1.148). Genes: ispE (KGMB03357_05590, A0A401LBJ3)
  4-CDP-2-C-methyl-D-erythritol + ATP = 4-CDP-2-C-methyl-D-erythritol 2-phosphate + ADP + H(+) [RHEA:18437]
Step 4 of 6: 2-C-methyl-D-erythritol 2,4-cyclodiphosphate synthase (EC 4.6.1.12). Genes: ispF (KGMB03357_17140, A0A401LEV7)
  4-CDP-2-C-methyl-D-erythritol 2-phosphate = 2-C-methyl-D-erythritol 2,4-cyclic diphosphate + CMP [RHEA:23864]
Step 5 of 6: (E)-4-hydroxy-3-methylbut-2-enyl-diphosphate synthase (flavodoxin) (EC 1.17.7.3). Genes: ispG (KGMB03357_19380, A0A401LFC5)
  (2E)-4-hydroxy-3-methylbut-2-enyl diphosphate + oxidized [flavodoxin] + H2O + 2 H(+) = 2-C-methyl-D-erythritol 2,4-cyclic diphosphate + reduced [flavodoxin] [RHEA:43604]
Step 6 of 6: 4-hydroxy-3-methylbut-2-enyl diphosphate reductase (EC 1.17.7.4). Genes: ispH (KGMB03357_12500, A0A401LDG3)
  isopentenyl diphosphate + 2 oxidized [2Fe-2S]-[ferredoxin] + H2O = (2E)-4-hydroxy-3-methylbut-2-enyl diphosphate + 2 reduced [2Fe-2S]-[ferredoxin] + 2 H(+) [RHEA:24488]
  dimethylallyl diphosphate + 2 oxidized [2Fe-2S]-[ferredoxin] + H2O = (2E)-4-hydroxy-3-methylbut-2-enyl diphosphate + 2 reduced [2Fe-2S]-[ferredoxin] + 2 H(+) [RHEA:24825]

Pathway: isopentenyl diphosphate biosynthesis via DXP pathway (isoprenoid biosynthesis) in Anaerotignum faecicola.
